Reactions with no subsystem in Thermomonas fusca DSM 15424
Subsystem of EMBL GEMs Thermomonas fusca DSM 15424, a genome-scale metabolic model of Thermomonas fusca DSM 15424. It holds 17 reactions and 9 genes.

1. L-alanine dehydrogenase, EC 1.4.1.1
   H+ + NADH + Ammonium + Pyruvate -> L-Alanine + H2O + NAD+  (cytosol)
   Genes: WP_028839401.1

2. Biomass reaction
   0.000215957 10-Formyltetrahydrofolate + 0.497466 L-Alanine + 0.000215957 S-Adenosyl-L-methionine + 0.286451 L-Arginine + 0.233442 L-Asparagine + 0.233442 L-Aspartate + 52.4155 ATP + 0.00504062 Calcium + 0.00504062 Chloride + 0.000557809 CoA + 9.68419e-05 Co2+ + 0.129292 CTP + 0.000686609 Cu2+ + 0.0886878 L-Cysteine + 0.0253397 DATP + 0.0261638 DCTP + 0.0261638 DGTP + 0.0253397 DTTP + 0.000215957 FAD + 0.00650293 Fe2+ + 0.00756142 Fe3+ + 0.254849 L-Glutamine + 0.254849 L-Glutamate + 0.59329 Glycine + 0.208303 GTP + 47.0666 H2O + 0.0917461 L-Histidine + 0.281354 L-Isoleucine + 0.189029 Potassium + 0.436303 L-Leucine + 0.332324 L-Lysine + 0.148832 L-Methionine + 0.00840103 Magnesium + 0.000215957 5,10-Methylenetetrahydrofolate + 0.000669178 Mn2+ + 9.68419e-05 Menaquinol 8 + 0.00177318 NAD+ + 0.000432883 NADP+ + 0.179414 L-Phenylalanine + 0.214074 L-Proline + 0.000215957 Pyridoxal 5'-phosphate + 0.000215957 Riboflavin + 0.208977 L-Serine + 0.004201 Sulfate + 0.000215957 5,6,7,8-Tetrahydrofolate + 0.000215957 Thiamine diphosphate + 0.245675 L-Threonine + 0.0550478 L-Tryptophan + 0.133541 L-Tyrosine + 0.0968419 Undecaprenyl-diphospho-N-acetylmuramoyl-(N-acetylglucosamine)-L-ala-D-glu-meso-2,6-diaminopimeloyl-D-ala-D-ala + 0.139553 UTP + 0.409798 L-Valine + 0.000330231 Zinc -> 52.2462 ADP + 52.2462 H+ + 52.242 Phosphate + 0.749462 Diphosphate  (cytosol)

3. Arsenate reductase (thioredoxin), EC 1.20.4.4
   Arsenate + Reduced thioredoxin -> Arsenite + H2O + Oxidized thioredoxin  (cytosol)

4. 3 hydroxyacyl CoA dehydratase  3 hydroxydodecanoyl CoA
   (S)-3-Hydroxydodecanoyl-CoA <-> H2O + Trans Dodec 2 enoyl CoA  (cytosol)

5. Glutaredoxin reductase, EC 1.8.4.2
   Glutaredoxin (oxidized) + 2 Reduced glutathione -> Glutaredoxin (reduced) + Oxidized glutathione  (cytosol)
   Genes: WP_028838410.1 or WP_038052992.1

6. 3 hydroxyacyl CoA dehydrogenase  acetoacetyl CoA
   Acetoacetyl-CoA + H+ + NADH <-> NAD+ + S 3 Hydroxybutyryl CoA  (cytosol)
   Genes: WP_028838271.1

7. 3 hydroxyacyl CoA dehydratase  3 hydroxybutanoyl CoA
   S 3 Hydroxybutyryl CoA <-> Crotonoyl-CoA + H2O  (cytosol)

8. Acetohydroxy acid isomeroreductase, EC 1.1.1.86
   (S)-2-Acetolactate + H+ + NADPH -> (R)-2,3-Dihydroxy-3-methylbutanoate + NADP+  (cytosol)
   Genes: WP_028839792.1

9. 3-ketoacyl-CoA thiolase, EC 2.3.1.9
   3-Oxohexanoyl-CoA + CoA -> Acetyl-CoA + Butanoyl-CoA  (cytosol)
   Genes: WP_028838190.1 or WP_028838634.1

10. Hydroxymethylglutaryl CoA synthase (ir), EC 2.3.3.10
   Acetoacetyl-CoA + Acetyl-CoA + H2O -> CoA + H+ + Hydroxymethylglutaryl CoA  (cytosol)

11. 3-ketoacyl-CoA thiolase, EC 2.3.1.9
   3-Oxooctanoyl-CoA + CoA -> Acetyl-CoA + Hexanoyl-CoA (n-C6:0CoA)  (cytosol)
   Genes: WP_028838634.1

12. 3-ketoacyl-CoA thiolase, EC 2.3.1.9
   3-Oxodecanoyl-CoA + CoA -> Acetyl-CoA + Octanoyl-CoA (n-C8:0CoA)  (cytosol)
   Genes: WP_028838634.1

13. 3-ketoacyl-CoA thiolase, EC 2.3.1.9
   3-Oxododecanoyl-CoA + CoA -> Acetyl-CoA + Decanoyl-CoA (n-C10:0CoA)  (cytosol)
   Genes: WP_028838634.1

14. 3-ketoacyl-CoA thiolase, EC 2.3.1.9
   3-Oxotetradecanoyl-CoA + CoA -> Acetyl-CoA + Dodecanoyl-CoA (n-C12:0CoA)  (cytosol)
   Genes: WP_028838634.1

15. 3-ketoacyl-CoA thiolase, EC 2.3.1.9
   3-Oxohexadecanoyl-CoA + CoA -> Acetyl-CoA + Tetradecanoyl-CoA (n-C14:0CoA)  (cytosol)
   Genes: WP_028838634.1

16. Phosphoglycerate mutase, EC 5.4.2.12
   3-Phospho-D-glycerate <-> D-Glycerate 2-phosphate  (cytosol)
   Genes: WP_083960904.1

17. Succinyldiaminopimelate transaminase, EC 2.6.1.17
   L-Glutamate + N-Succinyl-2-L-amino-6-oxoheptanedioate -> 2-Oxoglutarate + N-Succinyl-LL-2,6-diaminoheptanedioate  (cytosol)
   Genes: WP_028839195.1